GMP biosynthesis in Kocuria marina subsp. indica

Class: Purine metabolism. Proteins placed by automatic annotation (unreviewed entries).

Sub-pathway: GMP from XMP (L-Gln route)
Step 1 of 1: GMP synthase (glutamine-hydrolyzing) (EC 6.3.5.2). Genes: guaA (SAMN06296028_104108, A0A1X7CMW1)
  XMP + L-glutamine + ATP + H2O = GMP + L-glutamate + AMP + diphosphate + 2 H(+) [RHEA:11680]
